Menaquinone biosynthesis in Pseudodesulfovibrio profundus

Class: Quinol/quinone metabolism. Proteins placed by automatic annotation (unreviewed entries).

Sub-pathway: menaquinol from 1,4-dihydroxy-2-naphthoate
Step 2 of 2: demethylmenaquinone methyltransferase (EC 2.1.1.163). Genes: ubiE (DPRO_2565, A0A2C8FAK7)
  a 2-demethylmenaquinol + S-adenosyl-L-methionine = a menaquinol + S-adenosyl-L-homocysteine + H(+) [RHEA:42640]

Not placed at a step:
Member: futalosine hydrolase (EC 3.2.2.26). Genes: mqnB (DPRO_2568, A0A2C8F9M3)
  futalosine + H2O = dehypoxanthine futalosine + hypoxanthine [RHEA:25904]
Member: aminodeoxyfutalosine synthase (EC 2.5.1.120). Genes: mqnE (DPRO_3994, A0A2C8FEE1)
  3-[(1-carboxyvinyl)-oxy]benzoate + S-adenosyl-L-methionine + H2O = 6-amino-6-deoxyfutalosine + hydrogencarbonate + L-methionine + H(+) [RHEA:33075]
Member: cyclic dehypoxanthinyl futalosine synthase (EC 1.21.98.1). Genes: mqnC (DPRO_3993, A0A2C8FFW1)
  dehypoxanthine futalosine + S-adenosyl-L-methionine = cyclic dehypoxanthinylfutalosinate + 5'-deoxyadenosine + L-methionine + H(+) [RHEA:33083]
Member: 5,8-dihydroxy-2-naphthoate synthase (EC 4.1.99.29). Genes: mqnD (DPRO_3996, A0A2C8FE35)
  cyclic dehypoxanthinylfutalosinate = 1,4-dihydroxy-6-naphthoate + dihydroxyacetone [RHEA:33087]
Member: chorismate dehydratase (EC 4.2.1.151). Genes: mqnA (DPRO_3992, A0A2C8FGF6)
  chorismate = 3-[(1-carboxyvinyl)-oxy]benzoate + H2O [RHEA:40051]
Other members. Genes: DPRO_1409 (A0A2C8F8E4)
